Pathway: Lipoic acid metabolism - Planococcus glaciei
KEGG pathway pgq00785
Organism: Planococcus glaciei (Prokaryotes > Bacteria > Bacilli > Planococcus)
The steps and any description are KEGG's general ones. This genome's genes are matched to them by orthology.
Class: Metabolism > Metabolism of cofactors and vitamins

## Lipoic acid biosynthesis, plants and bacteria, octanoyl-ACP => dihydrolipoyl-E2/H (module M00881, partly present)
Step 1: Octanoyl-[acp] => [Lipoyl-carrier protein E2]-N6-octanoyl-L-lysine. Reaction R12427. No gene is listed for this step.
Step 2: [Lipoyl-carrier protein E2]-N6-octanoyl-L-lysine => Enzyme N6-(dihydrolipoyl)lysine. [Lipoyl-carrier protein E2]-N6-octanoyl-L-lysine + [Fe-S] cluster scaffold protein carrying a [4Fe-4S]2+ cluster + 2 S-Adenosyl-L-methionine + 2 Reduced [2Fe-2S] ferredoxin + 8 H+ <=> Enzyme N6-(dihydrolipoyl)lysine + [Fe-S] cluster scaffold protein + 2 Hydrogen sulfide + 4 Fe2+ + 2 L-Methionine + 2 5'-Deoxyadenosine + 2 Oxidized [2Fe-2S] ferredoxin (R12423, EC 2.8.1.8). Catalysed by lipoyl synthase: lipA (FK545_13985).
Step 3: From the substrate of step 1: Octanoyl-[acp] => [Glycine cleavage system H]-N6-octanoyl-L-lysine. Reaction R12428. No gene is listed for this step.
Step 4: [Glycine cleavage system H]-N6-octanoyl-L-lysine => Dihydrolipoylprotein. [Glycine cleavage system H]-N6-octanoyl-L-lysine + [Fe-S] cluster scaffold protein carrying a [4Fe-4S]2+ cluster + 2 S-Adenosyl-L-methionine + 2 Reduced [2Fe-2S] ferredoxin + 8 H+ <=> Dihydrolipoylprotein + [Fe-S] cluster scaffold protein + 2 Hydrogen sulfide + 4 Fe2+ + 2 L-Methionine + 2 5'-Deoxyadenosine + 2 Oxidized [2Fe-2S] ferredoxin (R12424, EC 2.8.1.8). Catalysed by lipoyl synthase: lipA.

## Further reactions
Pyruvate + Thiamin diphosphate => 2-(alpha-Hydroxyethyl)thiamine diphosphate. Pyruvate + Thiamin diphosphate <=> 2-(alpha-Hydroxyethyl)thiamine diphosphate + CO2 (R00014, EC 1.2.4.1). Catalysed by pyruvate dehydrogenase E1 component subunit alpha: pdhA (FK545_11095); pyruvate dehydrogenase E1 component subunit beta: FK545_00860, FK545_11100.
2-(alpha-Hydroxyethyl)thiamine diphosphate + Enzyme N6-(lipoyl)lysine <=> [Dihydrolipoyllysine-residue acetyltransferase] S-acetyldihydrolipoyllysine + Thiamin diphosphate (R03270, EC 1.2.4.1). Catalysed by pyruvate dehydrogenase E1 component subunit alpha: pdhA; pyruvate dehydrogenase E1 component subunit beta: FK545_00860, FK545_11100.
[Dihydrolipoyllysine-residue acetyltransferase] S-acetyldihydrolipoyllysine => Acetyl-CoA + Enzyme N6-(dihydrolipoyl)lysine. Acetyl-CoA + Enzyme N6-(dihydrolipoyl)lysine <=> CoA + [Dihydrolipoyllysine-residue acetyltransferase] S-acetyldihydrolipoyllysine (R02569, EC 2.3.1.12). Catalysed by pyruvate dehydrogenase E2 component (dihydrolipoyllysine-residue acetyltransferase): FK545_19580.
[Protein]-S8-aminomethyldihydrolipoyllysine + Tetrahydrofolate <=> Dihydrolipoylprotein + 5,10-Methylenetetrahydrofolate + Ammonia (R04125, EC 2.1.2.10). Catalysed by glycine cleavage system T protein (aminomethyltransferase): gcvT (FK545_16095).
Links Enzyme N6-(dihydrolipoyl)lysine + 2-Methylpropanoyl-CoA and [Dihydrolipoyllysine-residue (2-methylpropanoyl)transferase] S-(2-methylpropanoyl)dihydrolipoyllysine. 2-Methylpropanoyl-CoA + Enzyme N6-(dihydrolipoyl)lysine <=> CoA + [Dihydrolipoyllysine-residue (2-methylpropanoyl)transferase] S-(2-methylpropanoyl)dihydrolipoyllysine (R02662, EC 2.3.1.168). Catalysed by 2-oxoisovalerate dehydrogenase E2 component (dihydrolipoyl transacylase): FK545_16260.
Links Enzyme N6-(dihydrolipoyl)lysine + (S)-2-Methylbutanoyl-CoA and [Dihydrolipoyllysine-residue (2-methylpropanoyl)transferase] S-(2-methylbutanoyl)dihydrolipoyllysine. (S)-2-Methylbutanoyl-CoA + Enzyme N6-(dihydrolipoyl)lysine <=> CoA + [Dihydrolipoyllysine-residue (2-methylpropanoyl)transferase] S-(2-methylbutanoyl)dihydrolipoyllysine (R03174, EC 2.3.1.168). Catalysed by 2-oxoisovalerate dehydrogenase E2 component (dihydrolipoyl transacylase): FK545_16260.
Links Enzyme N6-(dihydrolipoyl)lysine + 3-Methylbutanoyl-CoA and [Dihydrolipoyllysine-residue (2-methylpropanoyl)transferase] S-(3-methylbutanoyl)dihydrolipoyllysine. 3-Methylbutanoyl-CoA + Enzyme N6-(dihydrolipoyl)lysine <=> CoA + [Dihydrolipoyllysine-residue (2-methylpropanoyl)transferase] S-(3-methylbutanoyl)dihydrolipoyllysine (R04097, EC 2.3.1.168). Catalysed by 2-oxoisovalerate dehydrogenase E2 component (dihydrolipoyl transacylase): FK545_16260.
Links Thiamin diphosphate + 3-Methyl-2-oxobutanoic acid and 2-Methyl-1-hydroxypropyl-ThPP. 3-Methyl-2-oxobutanoic acid + Thiamin diphosphate <=> 2-Methyl-1-hydroxypropyl-ThPP + CO2 (R07599, EC 1.2.4.4). Catalysed by 2-oxoisovalerate dehydrogenase E1 component subunit alpha: FK545_16250; 2-oxoisovalerate dehydrogenase E1 component subunit beta: FK545_16255.
Links 2-Methyl-1-hydroxypropyl-ThPP + Enzyme N6-(lipoyl)lysine and Thiamin diphosphate + [Dihydrolipoyllysine-residue (2-methylpropanoyl)transferase] S-(2-methylpropanoyl)dihydrolipoyllysine. 2-Methyl-1-hydroxypropyl-ThPP + Enzyme N6-(lipoyl)lysine <=> [Dihydrolipoyllysine-residue (2-methylpropanoyl)transferase] S-(2-methylpropanoyl)dihydrolipoyllysine + Thiamin diphosphate (R07600, EC 1.2.4.4). Catalysed by 2-oxoisovalerate dehydrogenase E1 component subunit alpha: FK545_16250; 2-oxoisovalerate dehydrogenase E1 component subunit beta: FK545_16255.
Links Thiamin diphosphate + 4-Methyl-2-oxopentanoate and 3-Methyl-1-hydroxybutyl-ThPP. 4-Methyl-2-oxopentanoate + Thiamin diphosphate <=> 3-Methyl-1-hydroxybutyl-ThPP + CO2 (R07601, EC 1.2.4.4). Catalysed by 2-oxoisovalerate dehydrogenase E1 component subunit alpha: FK545_16250; 2-oxoisovalerate dehydrogenase E1 component subunit beta: FK545_16255.
Links 3-Methyl-1-hydroxybutyl-ThPP + Enzyme N6-(lipoyl)lysine and Thiamin diphosphate + [Dihydrolipoyllysine-residue (2-methylpropanoyl)transferase] S-(3-methylbutanoyl)dihydrolipoyllysine. 3-Methyl-1-hydroxybutyl-ThPP + Enzyme N6-(lipoyl)lysine <=> [Dihydrolipoyllysine-residue (2-methylpropanoyl)transferase] S-(3-methylbutanoyl)dihydrolipoyllysine + Thiamin diphosphate (R07602, EC 1.2.4.4). Catalysed by 2-oxoisovalerate dehydrogenase E1 component subunit alpha: FK545_16250; 2-oxoisovalerate dehydrogenase E1 component subunit beta: FK545_16255.
Links Thiamin diphosphate + (S)-3-Methyl-2-oxopentanoic acid and 2-Methyl-1-hydroxybutyl-ThPP. (S)-3-Methyl-2-oxopentanoic acid + Thiamin diphosphate <=> 2-Methyl-1-hydroxybutyl-ThPP + CO2 (R07603, EC 1.2.4.4). Catalysed by 2-oxoisovalerate dehydrogenase E1 component subunit alpha: FK545_16250; 2-oxoisovalerate dehydrogenase E1 component subunit beta: FK545_16255.
Links 2-Methyl-1-hydroxybutyl-ThPP + Enzyme N6-(lipoyl)lysine and Thiamin diphosphate + [Dihydrolipoyllysine-residue (2-methylpropanoyl)transferase] S-(2-methylbutanoyl)dihydrolipoyllysine. 2-Methyl-1-hydroxybutyl-ThPP + Enzyme N6-(lipoyl)lysine <=> [Dihydrolipoyllysine-residue (2-methylpropanoyl)transferase] S-(2-methylbutanoyl)dihydrolipoyllysine + Thiamin diphosphate (R07604, EC 1.2.4.4). Catalysed by 2-oxoisovalerate dehydrogenase E1 component subunit alpha: FK545_16250; 2-oxoisovalerate dehydrogenase E1 component subunit beta: FK545_16255.
(R)-Lipoate => Lipoyl-AMP. ATP + (R)-Lipoate <=> Diphosphate + Lipoyl-AMP (R07770, EC 6.3.1.20). Catalysed by lipoate---protein ligase: FK545_13540.
Octanoic acid => [Lipoyl-carrier protein E2]-N6-octanoyl-L-lysine. ATP + Octanoic acid + Lipoyl-carrier protein E2 <=> [Lipoyl-carrier protein E2]-N6-octanoyl-L-lysine + AMP + Diphosphate (R12429, EC 6.3.1.20). Catalysed by lipoate---protein ligase: FK545_13540.
(R)-Lipoate => Lipoylprotein. ATP + (R)-Lipoate + Glycine cleavage system H <=> Lipoylprotein + AMP + Diphosphate (R12433, EC 6.3.1.20). Catalysed by lipoate---protein ligase: FK545_13540.
Dihydrolipoate => Dihydrolipoyl-AMP. ATP + Dihydrolipoate <=> Dihydrolipoyl-AMP + Diphosphate (R12434). Catalysed by lipoate---protein ligase: FK545_13540.
(R)-Lipoate => Enzyme N6-(lipoyl)lysine. ATP + (R)-Lipoate + Lipoyl-carrier protein E2 <=> Enzyme N6-(lipoyl)lysine + AMP + Diphosphate (R12449, EC 6.3.1.20). Catalysed by lipoate---protein ligase: FK545_13540.

## Other genes on the map
gcvH (FK545_13870): glycine cleavage system protein GcvH [K02437]
